Ergothioneine biosynthesis in Pilimelia terevasa

Class: Amino-acid biosynthesis. Proteins placed by automatic annotation (unreviewed entries).

Member: glutamate--cysteine ligase (EC 6.3.2.2). Genes: gshA (GCM10010124_41000, A0A8J3BU33)
  L-cysteine + L-glutamate + ATP = gamma-L-glutamyl-L-cysteine + ADP + phosphate + H(+) [RHEA:13285]
Member: L-histidine N(alpha)-methyltransferase (EC 2.1.1.44). Genes: egtD (GCM10010124_41030, A0A8J3BQT4)
  L-histidine + 3 S-adenosyl-L-methionine = hercynine + 3 S-adenosyl-L-homocysteine + 3 H(+) [RHEA:38471]
Member: gamma-glutamyl hercynylcysteine S-oxide synthase (EC 1.14.99.50). Genes: egtB (GCM10010124_41010, A0A8J3BR60)
  gamma-L-glutamyl-L-cysteine + hercynine + O2 = gamma-L-glutamyl-hercynylcysteine S-oxide + H2O [RHEA:42672]
Member: gamma-glutamyl hercynylcysteine S-oxide hydrolase (EC 3.5.1.118). Genes: egtC (GCM10010124_41020, A0A8J3BV68)
  gamma-L-glutamyl-hercynylcysteine S-oxide + H2O = S-(hercyn-2-yl)-L-cysteine S-oxide + L-glutamate [RHEA:42684]
